Citrate cycle (TCA cycle) in Methanosarcina siciliae T4/M
Subsystem of KBase model GCF_000970085.1, a genome-scale metabolic model of Methanosarcina siciliae T4/M. It holds 6 reactions and 5 genes.
The model file names no subsystems; reactions are grouped by the subsystem or pathway that their identifiers have in BiGG, VMH, KEGG or MetaCyc, so a group may be only a fragment of its pathway.

- NAD + L-Malate ⇌ NADH + Oxaloacetate + H+ in the cytosol. (S)-malate:NAD+ oxidoreductase (EC 1.1.1.299, 1.1.1.37), encoded by mdh [MSSIT_RS03860].
- H2O + Acetyl-CoA + Oxaloacetate → CoA + H+ + Citrate in the cytosol. acetyl-CoA:oxaloacetate C-acetyltransferase (thioester-hydrolysing) (EC 2.3.3.1, 2.3.3.16, 2.3.3.3), encoded by MSSIT_RS01140.
- Citrate ⇌ H2O + cis-Aconitate in the cytosol. citrate hydro-lyase (cis-aconitate-forming) (EC 4.2.1.3, 4.2.1.4), encoded by acnA [MSSIT_RS01145].
- Isocitrate ⇌ H2O + cis-Aconitate in the cytosol. isocitrate hydro-lyase (cis-aconitate-forming) (EC 4.2.1.3), encoded by acnA [MSSIT_RS01145].
- L-Malate ⇌ H2O + Fumarate in the cytosol. (S)-malate hydro-lyase (fumarate-forming) (EC 4.2.1.2), encoded by MSSIT_RS07230 and MSSIT_RS07235.
- ATP + CoA + Succinate → ADP + Phosphate + Succinyl-CoA in the cytosol. Succinate:CoA ligase (ADP-forming) (EC 6.2.1.5), no gene assigned.